Clusters of the STRING functional association network
Organism: Faecalicatena contorta
Each line gives the genes, then the name.

CUN65067.1, CUN65095.1, CUN65126.1, CUN65159.1, CUN65190.1, CUN71905.1, CUN75232.1, immR_3, queT, CUO09988.1, CUO10049.1, CUO22146.1, CUO23734.1, CUO23762.1, yrbG, hyfB_1, mrpA, hyfB_2, mrpC_1, mrpB_1, CUO29980.1, mrpG, mnhF1, mnhE1, yfkJ, iphP, CUO72198.1, CUO72217.1, CUO72239.1, CUO72257.1, CUO72281.1, ribU, CUO73132.1, CUO73148.1, CUO73168.1, CUO76078.1, corA, CUP03317.1, CUP03341.1, yheH_2, CUP29137.1, CUP29276.1, CUP41951.1, mrpB_2, mrpC_2, CUP42028.1, hyfB_3, ndhD1, CUP43792.1, CUP43820.1, CUP43848.1, CUP43877.1, CUP43900.1 -> Mixed, incl. NADH dehydrogenase activity, and Antiporter activity
CUN65067.1, CUN65095.1, CUN65126.1, CUN65159.1, CUN65190.1, CUN71905.1, CUN75232.1, immR_3, CUO23734.1, CUO23762.1, yrbG, hyfB_1, mrpA, hyfB_2, mrpC_1, mrpB_1, CUO29980.1, mrpG, mnhF1, mnhE1, yfkJ, iphP, CUO72198.1, CUO72217.1, CUO72239.1, CUO72257.1, CUO72281.1, CUO76078.1, corA, yheH_2, CUP29137.1, CUP29276.1, CUP41951.1, mrpB_2, mrpC_2, CUP42028.1, hyfB_3, ndhD1, CUP43792.1, CUP43820.1, CUP43848.1, CUP43877.1, CUP43900.1 -> Mixed, incl. NADH dehydrogenase activity, and Antiporter activity
CUN65067.1, CUN65095.1, CUN65126.1, CUN65159.1, CUN65190.1, CUN71905.1, CUN75232.1, immR_3, hyfB_1, mrpA, hyfB_2, mrpC_1, mrpB_1, CUO29980.1, mrpG, mnhF1, mnhE1, yfkJ, iphP, CUO76078.1, corA, yheH_2, CUP29137.1, CUP29276.1, CUP41951.1, mrpB_2, mrpC_2, CUP42028.1, hyfB_3, ndhD1 -> Mixed, incl. Proton-conducting membrane transporter, and Antiporter activity
CUN75232.1, hyfB_1, mrpA, hyfB_2, mrpC_1, mrpB_1, CUO29980.1, mrpG, mnhF1, mnhE1, CUO76078.1, yheH_2, CUP29276.1, CUP41951.1, mrpB_2, mrpC_2, hyfB_3, ndhD1 -> Mixed, incl. Proton-conducting membrane transporter, and MrpA C-terminal/MbhE
mrpA, hyfB_2, mrpC_1, mrpB_1, CUO29980.1, mrpG, mnhF1, mnhE1, CUO76078.1, CUP41951.1, mrpB_2, mrpC_2, ndhD1 -> Mixed, incl. Proton-conducting membrane transporter, and MrpA C-terminal/MbhE
mrpC_1, mrpB_1, mrpG, mnhF1, mnhE1 -> Mixed, incl. MrpA C-terminal/MbhE, and Solute:cation antiporter activity
mrpA, hyfB_2, CUP41951.1, mrpB_2, mrpC_2 -> NADH-Ubiquinone oxidoreductase (complex I), chain 5 N-terminal, and MrpA C-terminal/MbhE
CUN65067.1, CUN65095.1, CUN65126.1, CUN65159.1, CUN65190.1, CUN71905.1, immR_3, yfkJ, iphP, corA, CUP29137.1 -> Mixed, incl. Blockage of phagosome acidification, and Protein of unknown function DUF1697
CUN65159.1, CUN71905.1, yfkJ, iphP, corA, CUP29137.1 -> Mixed, incl. Blockage of phagosome acidification, and Phosphoprotein phosphatase activity
CUN65067.1, CUN65095.1, CUN65126.1, CUN65190.1, immR_3 -> Mixed, incl. Protein of unknown function DUF1697, and Helix-turn-helix
yvdM_1, ribF, ygaD, pgsA_1, pncB2, CUO09344.1, nadE, ywpJ_1, yjjG, ribD, ribE, ribBA, ribH, CUO54889.1, nnr, yvdM_2, pgsA_2, ywpJ_2, mutX, CUO79747.1, nadA, nadB, nadC, niaR, CUP02558.1, sulD, folP, CUP08569.1, folE, fgs_2, CUP08674.1, vanH_1, CUP09816.1, pdaA_2, nudF, CUP15754.1, yihX, supH_2 -> Mixed, incl. Riboflavin metabolic process, and Pyridine nucleotide metabolic process
CUO23734.1, CUO23762.1, yrbG, CUO72198.1, CUO72217.1, CUO72239.1, CUO72257.1, CUO72281.1, CUP43792.1, CUP43820.1, CUP43848.1, CUP43877.1, CUP43900.1 -> Mixed, incl. TPM domain, and RNA polymerase
yvdM_1, ribF, CUO09344.1, ywpJ_1, ribD, ribE, ribBA, ribH, yvdM_2, ywpJ_2, sulD, folP, CUP08569.1, folE, fgs_2, CUP08674.1, vanH_1, CUP09816.1, pdaA_2, CUP15754.1, supH_2 -> Riboflavin metabolic process, and Folic acid-containing compound biosynthetic process
CUO72198.1, CUO72217.1, CUO72239.1, CUO72257.1, CUO72281.1 -> TPM domain, and RNA polymerase
CUP43792.1, CUP43820.1, CUP43848.1, CUP43877.1, CUP43900.1 -> Mixed, incl. Primosome complex
yvdM_1, ribF, CUO09344.1, ywpJ_1, ribD, ribE, ribBA, ribH, yvdM_2, ywpJ_2, CUP15754.1, supH_2 -> Riboflavin metabolic process, and Beta-phosphoglucomutase activity
queT, CUO22146.1, ribU, CUO73132.1, CUO73148.1, CUO73168.1 -> Mixed, incl. Magnesium ion transport, and ECF transporter, substrate-specific component
CUN99757.1, CUO21825.1, CUO46281.1, CUO78756.1, larC, CUO78814.1, CUP28509.1, drrA_8, yvoA_6, hypB, hypA, CUP28684.1, xerD_8, CUP28739.1, CUP28760.1, sstT, iolS_3 -> Mixed, incl. LarA-like, N-terminal, and Nickel cation binding
CUP28509.1, drrA_8, yvoA_6, hypB, hypA, CUP28684.1, xerD_8 -> Mixed, incl. Nickel cation binding, and Phage integrase, N-terminal SAM-like domain
ribF, ribD, ribE, ribBA, ribH -> Riboflavin biosynthesis, and Cytidylyltransferase-like
CUN99757.1, CUO21825.1, CUO78756.1, larC, CUO78814.1 -> LarA-like, N-terminal, and PurE domain
CUO99189.1, CUO99198.1, CUO99232.1, CUO99256.1, CUO99283.1 -> Mixed, incl. Sister chromatid cohesion, and Cro/C1-type HTH DNA-binding domain
CUN66282.1, immR_1, CUN66561.1, CUN66683.1, CUN66779.1, CUN66836.1, CUN66862.1, iap_1, CUN66928.1, CUN66962.1, CUN67095.1, CUN67138.1, CUN67174.1, CUO05681.1, CUO05818.1, CUO05844.1, CUO06408.1, CUO06434.1, CUO07749.1, CUO07780.1, CUO08339.1, CUO08503.1, CUO79347.1, CUO79369.1, CUO79394.1, CUO79416.1, hhaIM, parB_4, CUO93943.1, traG_2, CUO93984.1, CUO97004.1, CUO98001.1, traG_3, CUO98058.1, CUO98085.1, CUP41355.1, CUP41553.1 -> Mixed, incl. Protein secretion, and DNA methylation on cytosine
CUN66928.1, CUN66962.1, CUN67095.1, CUN67138.1, CUN67174.1, CUO05681.1, CUO05818.1, CUO05844.1, CUO06408.1, CUO06434.1, CUO07749.1, CUO07780.1, CUO08339.1, CUO08503.1, CUO79347.1, CUO93943.1, traG_2, CUO93984.1, CUO97004.1, CUO98001.1, traG_3, CUO98058.1, CUO98085.1, CUP41355.1, CUP41553.1 -> Mixed, incl. Protein secretion, and MAFF2-related
CUN66928.1, CUN66962.1, CUN67095.1, CUN67138.1, CUN67174.1, CUO07749.1, CUO07780.1, CUO08339.1, CUO08503.1, CUO79347.1, CUO93943.1, traG_2, CUO93984.1, CUO97004.1, CUO98001.1, traG_3, CUO98058.1, CUO98085.1, CUP41355.1, CUP41553.1 -> Mixed, incl. Protein secretion, and MAFF2-related
CUN66928.1, CUN66962.1, CUN67095.1, CUN67138.1, CUN67174.1, CUO07749.1, CUO07780.1, CUO08339.1, CUO08503.1, CUO79347.1, CUO97004.1, CUP41355.1 -> Mixed, incl. TraD/TraG, TraM recognition site, and TraG, P-loop domain
CUN66928.1, CUN66962.1, CUN67095.1, CUN67138.1, CUN67174.1, CUO79347.1, CUP41355.1 -> Mixed, incl. TraG, P-loop domain, and Type IV secretion-system coupling protein DNA-binding domain
CUO07749.1, CUO07780.1, CUO08339.1, CUO08503.1, CUO97004.1 -> Mixed, incl. Maff2 family, and TraD/TraG, TraM recognition site
CUO98001.1, traG_3, CUO98058.1, CUO98085.1, CUP41553.1 -> Mixed, incl. AAA-like domain, and Protein of unknown function (DUF3801)
CUO05681.1, CUO05818.1, CUO05844.1, CUO06408.1, CUO06434.1 -> Mixed, incl. Maff2 family, and Domain of unknown function DUF6017
CUN66282.1, immR_1, CUN66561.1, CUN66683.1, CUN66779.1, CUN66836.1, CUN66862.1, iap_1, CUO79369.1, CUO79394.1, CUO79416.1, hhaIM, parB_4 -> Mostly uncharacterized, incl. ParB-like nuclease domain, and Putative DNA-binding domain
CUN66282.1, CUN66561.1, CUN66683.1, CUO79369.1, parB_4 -> Mixed, incl. ParB-like nuclease domain, and Protein of unknown function (DUF3801)
CUO06904.1, CUO06934.1, CUO06992.1, CUO07020.1, CUO07048.1, CUO07102.1, CUO07131.1, topB_1, CUO07190.1, CUO07220.1, cwlS_1, dpnA, CUO07348.1, CUO07374.1, CUO07406.1, CUO07437.1, CUO08361.1, CUO08397.1, CUO97024.1, iap_3, CUO97078.1, CUO97105.1, topB_5, CUO97375.1, CUO97410.1, CUO97433.1, CUO97619.1, CUO97649.1 -> Mostly uncharacterized, incl. Lysozyme activity, and DNA topoisomerase III
CUO06904.1, CUO06934.1, CUO06992.1, CUO07020.1, CUO07048.1, CUO07102.1, CUO07131.1, topB_1, CUO07190.1, CUO07220.1, cwlS_1, dpnA, CUO07348.1, CUO07374.1, CUO07406.1, CUO07437.1, CUO08361.1, CUO08397.1, CUO97024.1, iap_3, CUO97078.1, CUO97105.1, topB_5 -> Mixed, incl. Lysozyme activity, and DNA topoisomerase III
CUO06904.1, CUO06934.1, CUO06992.1, CUO07020.1, CUO07048.1, CUO07102.1, CUO07131.1, topB_1, CUO07190.1, CUO07220.1, cwlS_1, dpnA, CUO07348.1, CUO07374.1, CUO07406.1, CUO07437.1, CUO08361.1, CUO08397.1 -> Mostly uncharacterized, incl. DNA alkylation, and Domain of unknown function DUF6017
CUO07102.1, CUO07131.1, topB_1, CUO07190.1, CUO07220.1, cwlS_1, dpnA, CUO07348.1, CUO07374.1, CUO07406.1, CUO07437.1 -> Mixed, incl. Large polyvalent protein associated domain 26, and DNA alkylation
CUO07190.1, CUO07220.1, cwlS_1, CUO07348.1, CUO07374.1, CUO07437.1 -> Mixed, incl. Uncharacterised protein family PrgI, and TraG, P-loop domain
CUO06904.1, CUO06934.1, CUO06992.1, CUO07020.1, CUO07048.1 -> Mixed, incl. Putative DNA-binding domain, and Helix-turn-helix, conjugative transposon-like
CUO97024.1, iap_3, CUO97078.1, CUO97105.1, topB_5 -> Mixed, incl. DNA topoisomerase III, and Domain of unknown function (DUF4315)
CUO97375.1, CUO97410.1, CUO97433.1, CUO97619.1, CUO97649.1 -> Mixed, incl. Cysteine-rich VLP, and HUH conjugative element mobility domain
